Pathway: O-Antigen nucleotide sugar biosynthesis - Mycoplasma leachii PG50
KEGG pathway mlc00541
Organism: Mycoplasma leachii PG50 (Prokaryotes > Bacteria > Mycoplasmatota > Mycoplasma)
Projected from a reference pathway through KEGG orthologs, so not all of it need apply to this organism.
Class: Metabolism > Glycan biosynthesis and metabolism

Reactions
* D-Glucose 1-phosphate <=> UDP-glucose. UTP + D-Glucose 1-phosphate <=> Diphosphate + UDP-glucose (R00289, EC 2.7.7.9). Catalysed by UTP--glucose-1-phosphate uridylyltransferase: MSB_A0105.

Other genes on the map
* MSB_A0488: phosphomannose isomerase type I [K01809; EC 5.3.1.8]
